Organism: Oryza sativa ssp. indica
Source: MapMan bin assignment (PLAZA 5.0)

Genes assigned to this bin (13):
OsR498G0101661100.01, OsR498G0101662900.01, OsR498G0101665200.01, OsR498G0101869400.01, OsR498G0102521700.01, OsR498G0204440700.01, OsR498G0510763400.01, OsR498G0511381100.01, OsR498G0511381600.01, OsR498G0815152700.01, OsR498G1019201700.01, OsR498G1119866400.01, OsR498G1119871200.01

MapMan bin: Lipid metabolism > lipid degradation > phospholipase activities > phospholipase A1 activities > phospholipase A1 (PC-PLA1)
Identifier: 5.7.2.1.1
Parent bin: Lipid metabolism > lipid degradation > phospholipase activities > phospholipase A1 activities
